Pathway: Fatty acid biosynthesis - Pangasianodon hypophthalmus (striped catfish)
KEGG pathway phyp00061
Organism: Pangasianodon hypophthalmus (striped catfish) (Eukaryotes > Animals > Fishes > Siluriformes)
Projected from a reference pathway through KEGG orthologs, so not all of it need apply to this organism.
Class: Metabolism > Lipid metabolism

Fatty acid biosynthesis, elongation (module M00083, complete in this genome)
1) Acetyl-[acyl-carrier protein] + Malonyl-[acyl-carrier protein] => Acetoacetyl-[acp]. Acetyl-[acyl-carrier protein] + Malonyl-[acyl-carrier protein] <=> Acetoacetyl-[acp] + CO2 + Acyl-carrier protein (R04355, EC 2.3.1.179, 2.3.1.85). Catalysed by fatty acid synthase, animal type: fasn (113527148); 3-oxoacyl-[acyl-carrier-protein] synthase II: oxsm (113535918).
2) Acetoacetyl-[acp] <=> (3R)-3-Hydroxybutanoyl-[acyl-carrier protein]. (3R)-3-Hydroxybutanoyl-[acyl-carrier protein] + NADP+ <=> Acetoacetyl-[acp] + NADPH + H+ (R04533, EC 2.3.1.85, 1.1.1.-). Catalysed by fatty acid synthase, animal type: fasn; carbonyl reductase 4 / 3-oxoacyl-[acyl-carrier protein] reductase beta subunit: cbr4 (113546832).
3) (3R)-3-Hydroxybutanoyl-[acyl-carrier protein] <=> But-2-enoyl-[acyl-carrier protein]. (3R)-3-Hydroxybutanoyl-[acyl-carrier protein] <=> But-2-enoyl-[acyl-carrier protein] + H2O (R04428, EC 2.3.1.85, 4.2.1.-). Catalysed by fatty acid synthase, animal type: fasn; 3-hydroxyacyl-thioester dehydratase, animal type: htd2 (113537924).
4) But-2-enoyl-[acyl-carrier protein] <=> Butyryl-[acp]. Butyryl-[acp] + NADP+ <=> But-2-enoyl-[acyl-carrier protein] + NADPH + H+ (R04430, EC 2.3.1.85, 1.3.1.-). Catalysed by fatty acid synthase, animal type: fasn; mitochondrial enoyl-[acyl-carrier protein] reductase / trans-2-enoyl-CoA reductase: mecr (113534213).
5) Butyryl-[acp] + Malonyl-[acyl-carrier protein] => 3-Oxohexanoyl-[acp]. Butyryl-[acp] + Malonyl-[acyl-carrier protein] <=> 3-Oxohexanoyl-[acp] + CO2 + Acyl-carrier protein (R04952, EC 2.3.1.179, 2.3.1.85). Catalysed by fatty acid synthase, animal type: fasn; 3-oxoacyl-[acyl-carrier-protein] synthase II: oxsm.
6) 3-Oxohexanoyl-[acp] <=> (3R)-3-Hydroxyhexanoyl-[acyl-carrier protein]. (3R)-3-Hydroxyhexanoyl-[acyl-carrier protein] + NADP+ <=> 3-Oxohexanoyl-[acp] + NADPH + H+ (R04953, EC 2.3.1.85, 1.1.1.-). Catalysed by fatty acid synthase, animal type: fasn; carbonyl reductase 4 / 3-oxoacyl-[acyl-carrier protein] reductase beta subunit: cbr4.
7) (3R)-3-Hydroxyhexanoyl-[acyl-carrier protein] <=> trans-Hex-2-enoyl-[acp]. (3R)-3-Hydroxyhexanoyl-[acyl-carrier protein] <=> trans-Hex-2-enoyl-[acp] + H2O (R04954, EC 2.3.1.85, 4.2.1.-). Catalysed by fatty acid synthase, animal type: fasn; 3-hydroxyacyl-thioester dehydratase, animal type: htd2.
8) trans-Hex-2-enoyl-[acp] <=> Hexanoyl-[acp]. Hexanoyl-[acp] + NADP+ <=> trans-Hex-2-enoyl-[acp] + NADPH + H+ (R04956, EC 2.3.1.85, 1.3.1.-). Catalysed by fatty acid synthase, animal type: fasn; mitochondrial enoyl-[acyl-carrier protein] reductase / trans-2-enoyl-CoA reductase: mecr.
9) Hexanoyl-[acp] + Malonyl-[acyl-carrier protein] => 3-Oxooctanoyl-[acp]. Hexanoyl-[acp] + Malonyl-[acyl-carrier protein] <=> 3-Oxooctanoyl-[acp] + CO2 + Acyl-carrier protein (R04957, EC 2.3.1.179, 2.3.1.85). Catalysed by fatty acid synthase, animal type: fasn; 3-oxoacyl-[acyl-carrier-protein] synthase II: oxsm.
10) 3-Oxooctanoyl-[acp] <=> (3R)-3-Hydroxyoctanoyl-[acyl-carrier protein]. (3R)-3-Hydroxyoctanoyl-[acyl-carrier protein] + NADP+ <=> 3-Oxooctanoyl-[acp] + NADPH + H+ (R04536, EC 2.3.1.85, 1.1.1.-). Catalysed by fatty acid synthase, animal type: fasn; carbonyl reductase 4 / 3-oxoacyl-[acyl-carrier protein] reductase beta subunit: cbr4.
11) (3R)-3-Hydroxyoctanoyl-[acyl-carrier protein] <=> trans-Oct-2-enoyl-[acp]. (3R)-3-Hydroxyoctanoyl-[acyl-carrier protein] <=> trans-Oct-2-enoyl-[acp] + H2O (R04537, EC 2.3.1.85, 4.2.1.-). Catalysed by fatty acid synthase, animal type: fasn; 3-hydroxyacyl-thioester dehydratase, animal type: htd2.
12) trans-Oct-2-enoyl-[acp] <=> Octanoyl-[acp]. Octanoyl-[acp] + NADP+ <=> trans-Oct-2-enoyl-[acp] + NADPH + H+ (R04959, EC 2.3.1.85, 1.3.1.-). Catalysed by fatty acid synthase, animal type: fasn; mitochondrial enoyl-[acyl-carrier protein] reductase / trans-2-enoyl-CoA reductase: mecr.
13) Octanoyl-[acp] + Malonyl-[acyl-carrier protein] => 3-Oxodecanoyl-[acp]. Octanoyl-[acp] + Malonyl-[acyl-carrier protein] <=> 3-Oxodecanoyl-[acp] + CO2 + Acyl-carrier protein (R04960, EC 2.3.1.179, 2.3.1.85). Catalysed by fatty acid synthase, animal type: fasn; 3-oxoacyl-[acyl-carrier-protein] synthase II: oxsm.
14) 3-Oxodecanoyl-[acp] <=> (3R)-3-Hydroxydecanoyl-[acyl-carrier protein]. (3R)-3-Hydroxydecanoyl-[acyl-carrier protein] + NADP+ <=> 3-Oxodecanoyl-[acp] + NADPH (R04534, EC 2.3.1.85, 1.1.1.-). Catalysed by fatty acid synthase, animal type: fasn; carbonyl reductase 4 / 3-oxoacyl-[acyl-carrier protein] reductase beta subunit: cbr4.
15) (3R)-3-Hydroxydecanoyl-[acyl-carrier protein] <=> trans-Dec-2-enoyl-[acp]. (3R)-3-Hydroxydecanoyl-[acyl-carrier protein] <=> trans-Dec-2-enoyl-[acp] + H2O (R04535, EC 2.3.1.85, 4.2.1.-). Catalysed by fatty acid synthase, animal type: fasn; 3-hydroxyacyl-thioester dehydratase, animal type: htd2.
16) trans-Dec-2-enoyl-[acp] <=> Decanoyl-[acp]. Decanoyl-[acp] + NADP+ <=> trans-Dec-2-enoyl-[acp] + NADPH + H+ (R04962, EC 2.3.1.85, 1.3.1.-). Catalysed by fatty acid synthase, animal type: fasn; mitochondrial enoyl-[acyl-carrier protein] reductase / trans-2-enoyl-CoA reductase: mecr.
17) Decanoyl-[acp] + Malonyl-[acyl-carrier protein] => 3-Oxododecanoyl-[acp]. Decanoyl-[acp] + Malonyl-[acyl-carrier protein] <=> 3-Oxododecanoyl-[acp] + CO2 + Acyl-carrier protein (R04963, EC 2.3.1.179, 2.3.1.85). Catalysed by fatty acid synthase, animal type: fasn; 3-oxoacyl-[acyl-carrier-protein] synthase II: oxsm.
18) 3-Oxododecanoyl-[acp] <=> (3R)-3-Hydroxydodecanoyl-[acyl-carrier protein]. (3R)-3-Hydroxydodecanoyl-[acyl-carrier protein] + NADP+ <=> 3-Oxododecanoyl-[acp] + NADPH + H+ (R04964, EC 2.3.1.85, 1.1.1.-). Catalysed by fatty acid synthase, animal type: fasn; carbonyl reductase 4 / 3-oxoacyl-[acyl-carrier protein] reductase beta subunit: cbr4.
19) (3R)-3-Hydroxydodecanoyl-[acyl-carrier protein] <=> trans-Dodec-2-enoyl-[acp]. (3R)-3-Hydroxydodecanoyl-[acyl-carrier protein] <=> trans-Dodec-2-enoyl-[acp] + H2O (R04965, EC 2.3.1.85, 4.2.1.-). Catalysed by fatty acid synthase, animal type: fasn; 3-hydroxyacyl-thioester dehydratase, animal type: htd2.
20) trans-Dodec-2-enoyl-[acp] <=> Dodecanoyl-[acyl-carrier protein]. Dodecanoyl-[acyl-carrier protein] + NADP+ <=> trans-Dodec-2-enoyl-[acp] + NADPH + H+ (R04725, EC 2.3.1.85, 1.3.1.-). Catalysed by fatty acid synthase, animal type: fasn; mitochondrial enoyl-[acyl-carrier protein] reductase / trans-2-enoyl-CoA reductase: mecr.
21) Dodecanoyl-[acyl-carrier protein] + Malonyl-[acyl-carrier protein] => 3-Oxotetradecanoyl-[acp]. Dodecanoyl-[acyl-carrier protein] + Malonyl-[acyl-carrier protein] <=> 3-Oxotetradecanoyl-[acp] + CO2 + Acyl-carrier protein (R04726, EC 2.3.1.179, 2.3.1.85). Catalysed by fatty acid synthase, animal type: fasn; 3-oxoacyl-[acyl-carrier-protein] synthase II: oxsm.
22) 3-Oxotetradecanoyl-[acp] <=> (3R)-3-Hydroxytetradecanoyl-[acyl-carrier protein]. (3R)-3-Hydroxytetradecanoyl-[acyl-carrier protein] + NADP+ <=> 3-Oxotetradecanoyl-[acp] + NADPH + H+ (R04566, EC 2.3.1.85, 1.1.1.-). Catalysed by fatty acid synthase, animal type: fasn; carbonyl reductase 4 / 3-oxoacyl-[acyl-carrier protein] reductase beta subunit: cbr4.
23) (3R)-3-Hydroxytetradecanoyl-[acyl-carrier protein] <=> trans-Tetradec-2-enoyl-[acp]. (3R)-3-Hydroxytetradecanoyl-[acyl-carrier protein] <=> trans-Tetradec-2-enoyl-[acp] + H2O (R04568, EC 2.3.1.85, 4.2.1.-). Catalysed by fatty acid synthase, animal type: fasn; 3-hydroxyacyl-thioester dehydratase, animal type: htd2.
24) trans-Tetradec-2-enoyl-[acp] <=> Tetradecanoyl-[acp]. Tetradecanoyl-[acp] + NADP+ <=> trans-Tetradec-2-enoyl-[acp] + NADPH + H+ (R04967, EC 2.3.1.85, 1.3.1.-). Catalysed by fatty acid synthase, animal type: fasn; mitochondrial enoyl-[acyl-carrier protein] reductase / trans-2-enoyl-CoA reductase: mecr.
25) Tetradecanoyl-[acp] + Malonyl-[acyl-carrier protein] => 3-Oxohexadecanoyl-[acp]. Tetradecanoyl-[acp] + Malonyl-[acyl-carrier protein] <=> 3-Oxohexadecanoyl-[acp] + CO2 + Acyl-carrier protein (R04968, EC 2.3.1.179, 2.3.1.85). Catalysed by fatty acid synthase, animal type: fasn; 3-oxoacyl-[acyl-carrier-protein] synthase II: oxsm.
26) 3-Oxohexadecanoyl-[acp] <=> (3R)-3-Hydroxypalmitoyl-[acyl-carrier protein]. (3R)-3-Hydroxypalmitoyl-[acyl-carrier protein] + NADP+ <=> 3-Oxohexadecanoyl-[acp] + NADPH + H+ (R04543, EC 2.3.1.85, 1.1.1.-). Catalysed by fatty acid synthase, animal type: fasn; carbonyl reductase 4 / 3-oxoacyl-[acyl-carrier protein] reductase beta subunit: cbr4.
27) (3R)-3-Hydroxypalmitoyl-[acyl-carrier protein] <=> trans-Hexadec-2-enoyl-[acp]. (3R)-3-Hydroxypalmitoyl-[acyl-carrier protein] <=> trans-Hexadec-2-enoyl-[acp] + H2O (R04544, EC 2.3.1.85, 4.2.1.-). Catalysed by fatty acid synthase, animal type: fasn; 3-hydroxyacyl-thioester dehydratase, animal type: htd2.
28) trans-Hexadec-2-enoyl-[acp] <=> Hexadecanoyl-[acp]. Hexadecanoyl-[acp] + NADP+ <=> trans-Hexadec-2-enoyl-[acp] + NADPH + H+ (R04970, EC 2.3.1.85, 1.3.1.-). Catalysed by fatty acid synthase, animal type: fasn; mitochondrial enoyl-[acyl-carrier protein] reductase / trans-2-enoyl-CoA reductase: mecr.

Fatty acid biosynthesis, initiation (module M00082, complete in this genome)
1) Acetyl-CoA <=> Malonyl-CoA. ATP + Acetyl-CoA + HCO3- <=> ADP + Orthophosphate + Malonyl-CoA (R00742, EC 6.4.1.2). Catalysed by acetyl-CoA carboxylase / biotin carboxylase 2: acacb (113524973); acetyl-CoA carboxylase / biotin carboxylase 1: acaca (113531463).
2) Malonyl-CoA => Malonyl-[acyl-carrier protein]. Malonyl-CoA + Acyl-carrier protein <=> CoA + Malonyl-[acyl-carrier protein] (R01626, EC 2.3.1.39, 2.3.1.85). Catalysed by [acyl-carrier-protein] S-malonyltransferase: mcat (113531732); fatty acid synthase, animal type: fasn.
3) From the substrate of step 1: Acetyl-CoA => Acetyl-[acyl-carrier protein]. Acetyl-CoA + Acyl-carrier protein <=> CoA + Acetyl-[acyl-carrier protein] (R01624, EC 2.3.1.85). Catalysed by fatty acid synthase, animal type: fasn.
4) Acetyl-[acyl-carrier protein] + Malonyl-[acyl-carrier protein] => Acetoacetyl-[acp]. Reaction R04355 (fasn, oxsm), as in step 1 of module M00083.

Further reactions
Hexadecanoic acid => Palmitoyl-CoA. ATP + Hexadecanoic acid + CoA <=> AMP + Palmitoyl-CoA + Diphosphate (R01280, EC 6.2.1.3). Catalysed by long-chain-fatty-acid---CoA ligase: acsl3b (113533289), acsl2 (113533493), acsl4a (113528931), acsl5 (113527418), acsl6 (113535409), acsl4b (113525049), acsl1b (113529803), acsl1a (113547371); long-chain-fatty-acid---CoA ligase: acsbg1 (113529615), acsbg2 (113535254), 113537023.
Acyl-[acyl-carrier protein] + Malonyl-[acyl-carrier protein] => 3-Oxoacyl-[acyl-carrier protein]. Acyl-[acyl-carrier protein] + Malonyl-[acyl-carrier protein] <=> 3-Oxoacyl-[acyl-carrier protein] + CO2 + Acyl-carrier protein (R02768, EC 2.3.1.179). Catalysed by 3-oxoacyl-[acyl-carrier-protein] synthase II: oxsm.
3-Oxoacyl-[acyl-carrier protein] <=> (3R)-3-Hydroxyacyl-[acyl-carrier protein]. (3R)-3-Hydroxyacyl-[acyl-carrier protein] + NADP+ <=> 3-Oxoacyl-[acyl-carrier protein] + NADPH + H+ (R02767, EC 1.1.1.-). Catalysed by carbonyl reductase 4 / 3-oxoacyl-[acyl-carrier protein] reductase beta subunit: cbr4.
(3R)-3-Hydroxyacyl-[acyl-carrier protein] <=> trans-2,3-Dehydroacyl-[acyl-carrier protein]. (3R)-3-Hydroxyacyl-[acyl-carrier protein] <=> trans-2,3-Dehydroacyl-[acyl-carrier protein] + H2O (R10208, EC 4.2.1.-). Catalysed by 3-hydroxyacyl-thioester dehydratase, animal type: htd2.
trans-2,3-Dehydroacyl-[acyl-carrier protein] <=> Acyl-[acyl-carrier protein]. Acyl-[acyl-carrier protein] + NADP+ <=> trans-2,3-Dehydroacyl-[acyl-carrier protein] + NADPH + H+ (R01404, EC 1.3.1.-). Catalysed by fatty acid synthase, animal type: fasn; mitochondrial enoyl-[acyl-carrier protein] reductase / trans-2-enoyl-CoA reductase: mecr.
Hexadecanoyl-[acp] + Malonyl-[acyl-carrier protein] => 3-Oxostearoyl-[acp]. Hexadecanoyl-[acp] + Malonyl-[acyl-carrier protein] <=> 3-Oxostearoyl-[acp] + Acyl-carrier protein + CO2 (R07762, EC 2.3.1.179). Catalysed by 3-oxoacyl-[acyl-carrier-protein] synthase II: oxsm.
Octanoyl-[acp] => Octanoic acid. Octanoyl-[acp] + H2O <=> Acyl-carrier protein + Octanoic acid (R08157, EC 3.1.2.21). Catalysed by medium-chain acyl-[acyl-carrier-protein] hydrolase: olah (113534943).
Decanoyl-[acp] => Decanoic acid. Decanoyl-[acp] + H2O <=> Acyl-carrier protein + Decanoic acid (R08158, EC 3.1.2.21). Catalysed by medium-chain acyl-[acyl-carrier-protein] hydrolase: olah.
Dodecanoyl-[acyl-carrier protein] => Dodecanoic acid. Dodecanoyl-[acyl-carrier protein] + H2O <=> Acyl-carrier protein + Dodecanoic acid (R04014, EC 3.1.2.21). Catalysed by medium-chain acyl-[acyl-carrier-protein] hydrolase: olah.
Tetradecanoyl-[acp] => Tetradecanoic acid. Tetradecanoyl-[acp] + H2O <=> Acyl-carrier protein + Tetradecanoic acid (R08159, EC 3.1.2.14). Catalysed by fatty acid synthase, animal type: fasn.
Hexadecanoyl-[acp] => Hexadecanoic acid. Hexadecanoyl-[acp] + H2O <=> Acyl-carrier protein + Hexadecanoic acid (R01706, EC 2.3.1.85). Catalysed by fatty acid synthase, animal type: fasn.
Malonyl-CoA + Acetyl-CoA => Long-chain fatty acid. Acetyl-CoA + n Malonyl-CoA + 2n NADPH + 2n H+ <=> Long-chain fatty acid + n CO2 + 2n NADP+ + (n+1) CoA + n H2O (R05188, EC 2.3.1.85). Catalysed by fatty acid synthase, animal type: fasn.
Long-chain fatty acid => Long-chain acyl-CoA. ATP + Long-chain fatty acid + CoA <=> AMP + Diphosphate + Long-chain acyl-CoA (R00390, EC 6.2.1.3). Catalysed by long-chain-fatty-acid---CoA ligase: acsl3b, acsl2, acsl4a, acsl5, acsl6, acsl4b, acsl1b, acsl1a; long-chain-fatty-acid---CoA ligase: acsbg1, acsbg2, 113537023.
Malonate => Malonyl-CoA. ATP + Malonate + CoA <=> AMP + Diphosphate + Malonyl-CoA (R12300, EC 6.2.1.76, 6.2.1.-). Catalysed by malonyl-CoA/methylmalonyl-CoA synthetase: acsf3 (113546722).
Long-chain acyl-[acyl-carrier protein] => Long-chain fatty acid. Long-chain acyl-[acyl-carrier protein] + H2O <=> Acyl-carrier protein + Long-chain fatty acid (R12329, EC 3.1.2.21). Catalysed by medium-chain acyl-[acyl-carrier-protein] hydrolase: olah.

Compounds on the reference map, across all species
Acetyl-CoA; Malonyl-CoA; Palmitoyl-CoA; Acyl-[acyl-carrier protein]; Acyl-carrier protein; Hexadecanoic acid; Malonate; Long-chain fatty acid; 3-Oxoacyl-[acyl-carrier protein]; trans-2,3-Dehydroacyl-[acyl-carrier protein]; (9Z)-Octadecenoic acid; Oleoyl-[acyl-carrier protein]; Malonyl-[acyl-carrier protein]; (3R)-3-Hydroxyacyl-[acyl-carrier protein]; Octadecanoic acid; Decanoic acid; Dodecanoic acid; Long-chain acyl-CoA; Acetyl-[acyl-carrier protein]; Octadecanoyl-[acyl-carrier protein]; cis-Dec-3-enoyl-[acp]; But-2-enoyl-[acyl-carrier protein]; (3R)-3-Hydroxybutanoyl-[acyl-carrier protein]; (3R)-3-Hydroxydecanoyl-[acyl-carrier protein]; (3R)-3-Hydroxyoctanoyl-[acyl-carrier protein]; (3R)-3-Hydroxypalmitoyl-[acyl-carrier protein]; (3R)-3-Hydroxytetradecanoyl-[acyl-carrier protein]; Dodecanoyl-[acyl-carrier protein]; Acetoacetyl-[acp]; Butyryl-[acp]; 3-Oxohexanoyl-[acp]; (3R)-3-Hydroxyhexanoyl-[acyl-carrier protein]; trans-Hex-2-enoyl-[acp]; Hexanoyl-[acp]; 3-Oxooctanoyl-[acp]; trans-Oct-2-enoyl-[acp]; Octanoyl-[acp]; 3-Oxodecanoyl-[acp]; trans-Dec-2-enoyl-[acp]; Decanoyl-[acp]; 3-Oxododecanoyl-[acp]; (3R)-3-Hydroxydodecanoyl-[acyl-carrier protein]; trans-Dodec-2-enoyl-[acp]; 3-Oxotetradecanoyl-[acp]; trans-Tetradec-2-enoyl-[acp]; Tetradecanoyl-[acp]; 3-Oxohexadecanoyl-[acp]; trans-Hexadec-2-enoyl-[acp]; Hexadecanoyl-[acp]; Octanoic acid; Tetradecanoic acid; (9Z)-Hexadecenoic acid; 3-Oxostearoyl-[acp]; (3R)-3-Hydroxyoctadecanoyl-[acyl-carrier protein]; (2E)-Octadecenoyl-[acp]; Hexadecenoyl-[acyl-carrier protein]; Long-chain acyl-[acyl-carrier protein]; n-7 Unsaturated acyl-[acyl-carrier protein]

Modules complete in this genome
beta-Oxidation, acyl-CoA synthesis (M00086)
Fatty acid biosynthesis, initiation (M00082)
Fatty acid biosynthesis, elongation (M00083)

Related pathways
Citrate cycle (TCA cycle); Fatty acid elongation; Fatty acid degradation; beta-Alanine metabolism; Glycerolipid metabolism; Glycerophospholipid metabolism; Pyruvate metabolism; Lipoic acid metabolism
